L-leucine biosynthesis in Marilutibacter alkalisoli

Class: Amino-acid biosynthesis. Proteins placed by automatic annotation (unreviewed entries).

Sub-pathway: L-leucine from 3-methyl-2-oxobutanoate
Step 1 of 4: 2-isopropylmalate synthase (EC 2.3.3.13). Genes: leuA (FKV23_02555, A0A514BNY4)
  3-methyl-2-oxobutanoate + acetyl-CoA + H2O = (2S)-2-isopropylmalate + CoA + H(+) [RHEA:21524]
Step 2 of 4: 3-isopropylmalate dehydratase (EC 4.2.1.33). Genes: leuC (FKV23_02550, A0A514BNZ3), leuD (FKV23_02545, A0A514BP43)
  (2R,3S)-3-isopropylmalate = (2S)-2-isopropylmalate [RHEA:32287]
Step 4 of 4: branched-chain-amino-acid transaminase (EC 2.6.1.42). Genes: ilvE (FKV23_03385, A0A514BPD5)
  L-valine + 2-oxoglutarate = 3-methyl-2-oxobutanoate + L-glutamate [RHEA:24813]
  L-leucine + 2-oxoglutarate = 4-methyl-2-oxopentanoate + L-glutamate [RHEA:18321]
  L-isoleucine + 2-oxoglutarate = (S)-3-methyl-2-oxopentanoate + L-glutamate [RHEA:24801]
